CTP biosynthesis via salvage pathway in Colwellia psychrerythraea

Class: Pyrimidine metabolism. Proteins placed by automatic annotation (unreviewed entries).

Sub-pathway: CTP from cytidine
Step 1 of 3: uridine/cytidine kinase (EC 2.7.1.48). Genes: ND2E_4325 (A0A099KC40)
  uridine + ATP = UMP + ADP + H(+) [RHEA:16825]
  cytidine + ATP = CMP + ADP + H(+) [RHEA:24674]
